Pathway: Phosphotransferase system (PTS) - Oenococcus sp. UCMA 16435
KEGG pathway oen02060
Organism: Oenococcus sp. UCMA 16435 (Prokaryotes > Bacteria > Bacilli > Oenococcus)
Projected from a reference pathway through KEGG orthologs, so not all of it need apply to this organism.
Class: Environmental Information Processing > Membrane transport

The phosphoenolpyruvate (PEP)-dependent phosphotransferase system (PTS) is a major mechanism used by bacteria for uptake of carbohydrates, particularly hexoses, hexitols, and disaccharides, where the source of energy is from PEP. The PTS consists of two general components, enzyme I (EI) and histidine phosphocarrier protein (HPr), and of membrane-bound sugar specific permeases (enzymes II). Each enzyme II (EII) complex consists of one or two hydrophobic integral membrane domains (domains C and D) and two hydrophilic domains (domains A and B). EII complexes may exist as distinct proteins or as a single multidomain protein. The PTS catalyzes the uptake of carbohydrates and their conversion into their respective phosphoesters during transport. There are four successive phosphoryl transfers in the PTS. Initial autophosphorylation of EI, using PEP as a substrate, is followed by transfer of the phosphoryl group from EI to HPr. EIIA catalyzes the self-phosphoryl transfer from HPr after which the phosphoryl group is transferred to histidine or cysteine residues of EIIB. The sugar is transported through the membrane-bound EIIC and is phosphorylated by the appropriate sugar-specific EIIB.

Interactions and regulation (reference wiring, genes placed by orthology)
* ptsP activates DSM07_08925 [ptsH] by phosphorylation.
* DSM07_08925 [ptsH] activates DSM07_07010 [crr]/DSM07_09170 [crr], DSM07_05655 [bglF]/DSM07_07015 [bglF]/DSM07_09175 [bglF], the complex of DSM07_05225 [celB]/DSM07_06945 [celB]/DSM07_08125 [celB] + DSM07_05235 [celA]/DSM07_08120 [celA]/DSM07_08935 [celA] + DSM07_05230 [celC]/DSM07_08115 [celC], DSM07_08890 [cmtB]/DSM07_08875 [mtlA], the complex of DSM07_07280 [manZ]/DSM07_07840 [manZ] + DSM07_07275 [manY]/DSM07_07835 [manY] + manX/DSM07_07285 [manXa] and the complex of DSM07_03240 [ulaA] + DSM07_03250 [ulaC] + DSM07_03245 [ulaB] by phosphorylation.
* DSM07_07010 [crr]/DSM07_09170 [crr] is linked to D-Glucose 6-phosphate (relation type not given).
* The complex of DSM07_07280 [manZ]/DSM07_07840 [manZ] + DSM07_07275 [manY]/DSM07_07835 [manY] + manX/DSM07_07285 [manXa] is linked to D-Mannose 6-phosphate (relation type not given).
* DSM07_07010 [crr]/DSM07_09170 [crr] is linked to Maltose 6'-phosphate/D-Glucose 6-phosphate (relation type not given).
* DSM07_05655 [bglF]/DSM07_07015 [bglF]/DSM07_09175 [bglF] is linked to Arbutin 6-phosphate/Salicin 6-phosphate (relation type not given).
* DSM07_07010 [crr]/DSM07_09170 [crr] is linked to Arbutin 6-phosphate/Salicin 6-phosphate/6-Phospho-beta-D-glucosyl-(1,4)-D-glucose (relation type not given).
* DSM07_07010 [crr]/DSM07_09170 [crr] is linked to N-Acetylmuramic acid 6-phosphate (relation type not given).
* DSM07_07010 [crr]/DSM07_09170 [crr] is linked to alpha,alpha'-Trehalose 6-phosphate (relation type not given).
* DSM07_08890 [cmtB]/DSM07_08875 [mtlA] is linked to D-Mannitol 1-phosphate (relation type not given).
* The complex of DSM07_03240 [ulaA] + DSM07_03250 [ulaC] + DSM07_03245 [ulaB] is linked to L-Ascorbate 6-phosphate (relation type not given).
* The complex of DSM07_05225 [celB]/DSM07_06945 [celB]/DSM07_08125 [celB] + DSM07_05235 [celA]/DSM07_08120 [celA]/DSM07_08935 [celA] + DSM07_05230 [celC]/DSM07_08115 [celC] is linked to N,N'-Diacetylchitobiose 6'-phosphate/6-Phospho-beta-D-glucosyl-(1,4)-D-glucose (relation type not given).
* DSM07_08925 [ptsH] activates DSM07_03285 [fruA]/DSM07_03290 [fruAb]/DSM07_03295 [fruB] by phosphorylation.
* D-Glucose is linked to DSM07_07010 [crr]/DSM07_09170 [crr] (relation type not given).
* D-Mannose is linked to the complex of DSM07_07280 [manZ]/DSM07_07840 [manZ] + DSM07_07275 [manY]/DSM07_07835 [manY] + manX/DSM07_07285 [manXa] (relation type not given).
* Maltose/D-Glucose is linked to DSM07_07010 [crr]/DSM07_09170 [crr] (relation type not given).
* Arbutin/Salicin is linked to DSM07_05655 [bglF]/DSM07_07015 [bglF]/DSM07_09175 [bglF] (relation type not given).
* Arbutin/Salicin/Cellobiose is linked to DSM07_07010 [crr]/DSM07_09170 [crr] (relation type not given).
* alpha,alpha-Trehalose is linked to DSM07_07010 [crr]/DSM07_09170 [crr] (relation type not given).
* N-Acetylmuramate is linked to DSM07_07010 [crr]/DSM07_09170 [crr] (relation type not given).
* Mannitol is linked to DSM07_08890 [cmtB]/DSM07_08875 [mtlA] (relation type not given).
* Ascorbate is linked to the complex of DSM07_03240 [ulaA] + DSM07_03250 [ulaC] + DSM07_03245 [ulaB] (relation type not given).
* Cellobiose/Chitobiose is linked to the complex of DSM07_05225 [celB]/DSM07_06945 [celB]/DSM07_08125 [celB] + DSM07_05235 [celA]/DSM07_08120 [celA]/DSM07_08935 [celA] + DSM07_05230 [celC]/DSM07_08115 [celC] (relation type not given).

Genes
* ptsP (DSM07_08945): phosphoenolpyruvate--protein phosphotransferase [K08483; EC 2.7.3.9]
* DSM07_08925: phosphocarrier protein HPr [K02784]
* DSM07_07010: PTS glucose transporter subunit IIA [K02777; EC 2.7.1.-]
* DSM07_09170: PTS glucose transporter subunit IIA [K02777; EC 2.7.1.-]
* DSM07_05655: PTS transporter subunit EIIC [K02757; EC 2.7.1.-]
* DSM07_07015: PTS transporter subunit EIIC [K02757; EC 2.7.1.-]
* DSM07_09175: PTS transporter subunit EIIC [K02757; EC 2.7.1.-]
* DSM07_08890: PTS sugar transporter subunit IIA [K02798; EC 2.7.1.197]
* DSM07_08875: PTS mannitol transporter subunit IICBA [K02800; EC 2.7.1.197]
* DSM07_05230: PTS lactose/cellobiose transporter subunit IIA [K02759; EC 2.7.1.196, 2.7.1.205]
* DSM07_08115: PTS lactose/cellobiose transporter subunit IIA [K02759; EC 2.7.1.196, 2.7.1.205]
* DSM07_05235: PTS sugar transporter subunit IIB [K02760; EC 2.7.1.196, 2.7.1.205]
* DSM07_08120: PTS sugar transporter subunit IIB [K02760; EC 2.7.1.196, 2.7.1.205]
* DSM07_08935: hypothetical protein [K02760; EC 2.7.1.196, 2.7.1.205]
* DSM07_05225: PTS sugar transporter subunit IIC [K02761]
* DSM07_06945: PTS sugar transporter subunit IIC [K02761]
* DSM07_08125: PTS sugar transporter subunit IIC [K02761]
* DSM07_07285: PTS sugar transporter subunit IIA [K02793; EC 2.7.1.191]
* manX (DSM07_07830): PTS mannose transporter subunit IIAB [K02794; EC 2.7.1.191]
* DSM07_07275: PTS sugar transporter subunit IIC [K02795]
* DSM07_07835: PTS mannose/fructose/sorbose transporter subunit IIC [K02795]
* DSM07_07280: PTS system mannose/fructose/sorbose family transporter subunit IID [K02796]
* DSM07_07840: PTS mannose/fructose/sorbose transporter family subunit IID [K02796]
* DSM07_03250: PTS sugar transporter subunit IIA [K02821; EC 2.7.1.194]
* DSM07_03245: PTS sugar transporter subunit IIB [K02822; EC 2.7.1.194]
* DSM07_03240: PTS ascorbate transporter subunit IIC [K03475]
* DSM07_03285: PTS fructose transporter subunit IIC [K02770; EC 2.7.1.202]
* DSM07_03290: PTS fructose transporter subunit IIB [K02769; EC 2.7.1.202]
* DSM07_03295: PTS transporter subunit EIIA [K02768; EC 2.7.1.202]
